Pathway: Olfactory transduction - Ailuropoda melanoleuca (giant panda) (part 2 of 2)
KEGG pathway aml04740
Organism: Ailuropoda melanoleuca (giant panda) (Eukaryotes > Animals > Mammals > Carnivora)
Genes are placed on KEGG's reference pathway by orthology. The organism may not use every step.

Genes:
  OR6N2 (100474581): olfactory receptor 6N2 [K04257]
  100474588: LOW QUALITY PROTEIN: olfactory receptor 52K1 [K04257]
  100474594: olfactory receptor 4P4 [K04257]
  100474596: olfactory receptor 140 [K04257]
  100474598: olfactory receptor 5B3 [K04257]
  100474599: olfactory receptor 8B3 [K04257]
  100474666: olfactory receptor 10G9-like [K04257]
  100474670: putative olfactory receptor 2B3 [K04257]
  100474740: putative olfactory receptor 52P1 [K04257]
  OR10Q1 (100474812): LOW QUALITY PROTEIN: olfactory receptor 10Q1 [K04257]
  100474837: olfactory receptor 6N2 [K04257]
  100474844: olfactory receptor 52M1 [K04257]
  100474850: olfactory receptor 5L1-like [K04257]
  100474854: LOW QUALITY PROTEIN: olfactory receptor 5B3 [K04257]
  100474858: olfactory receptor 4P4 [K04257]
  100474860: olfactory receptor 1N2 [K04257]
  OR10G6 (100474922): olfactory receptor 10G6 [K04257]
  100474948: olfactory receptor 4D1 [K04257]
  100474962: olfactory receptor 1020 [K04257]
  100474969: olfactory receptor 10AD1 [K04257]
  100475000: olfactory receptor 52E4 [K04257]
  100475019: olfactory receptor 2T11 [K04257]
  100475020: olfactory receptor 4C11 [K04257]
  100475026: olfactory receptor 52J3 [K04257]
  100475029: LOW QUALITY PROTEIN: olfactory receptor 52Z1-like [K04257]
  100475069: olfactory receptor 10W1 [K04257]
  100475093: olfactory receptor 6N2 [K04257]
  OR52M1 (100475100): LOW QUALITY PROTEIN: olfactory receptor 52M1 [K04257]
  100475108: olfactory receptor 4S1 [K04257]
  100475110: LOW QUALITY PROTEIN: olfactory receptor 5B17 [K04257]
  100475111: olfactory receptor 8B3-like [K04257]
  100475116: olfactory receptor 7A17-like [K04257]
  OR10S1 (100475179): olfactory receptor 10S1 [K04257]
  100475220: olfactory receptor 11A1 [K04257]
  100475226: olfactory receptor 10AD1 [K04257]
  100475258: olfactory receptor 52H1 [K04257]
  100475277: olfactory receptor 2T29 [K04257]
  100475278: olfactory receptor 4C11 [K04257]
  100475284: olfactory receptor 52D1 [K04257]
  100475287: olfactory receptor 2B2 [K04257]
  100475355: olfactory receptor 52I2 [K04257]
  100475361: olfactory receptor 4P4-like [K04257]
  100475363: olfactory receptor 4X2 [K04257]
  100475366: olfactory receptor 8B3 [K04257]
  OR6T1 (100475430): olfactory receptor 6T1 [K04257]
  100475524: olfactory receptor 2T6 [K04257]
  100475525: LOW QUALITY PROTEIN: olfactory receptor 4C11 [K04257]
  100475529: olfactory receptor 14J1 [K04257]
  100475569: olfactory receptor 5B12 [K04257]
  100475579: olfactory receptor-like protein OLF3 [K04257]
  100475597: olfactory receptor 51E2 [K04257]
  100475603: LOW QUALITY PROTEIN: olfactory receptor 4P4 [K04257]
  100475606: olfactory receptor 4C45 [K04257]
  100475766: olfactory receptor 2T1 [K04257]
  100475767: olfactory receptor 4C11 [K04257]
  100475771: LOW QUALITY PROTEIN: olfactory receptor 7A17 [K04257]
  100475813: olfactory receptor 5B2 [K04257]
  100475821: olfactory receptor-like protein OLF3 [K04257]
  100475831: olfactory receptor 2W3 [K04257]
  100475837: olfactory receptor 51F2 [K04257]
  100475844: LOW QUALITY PROTEIN: olfactory receptor 4P4 [K04257]
  OR8D4 (100475916): olfactory receptor 8D4 [K04257]
  100475926: olfactory receptor 6C4 [K04257]
  100476001: LOW QUALITY PROTEIN: olfactory receptor 52B4 [K04257]
  100476018: olfactory receptor 2T27 [K04257]
  100476087: LOW QUALITY PROTEIN: olfactory receptor 2AJ1-like [K04257]
  100476092: LOW QUALITY PROTEIN: olfactory receptor 51F2-like [K04257]
  100476099: olfactory receptor 4P4 [K04257]
  100476101: olfactory receptor 4C45 [K04257]
  100476170: olfactory receptor 6M1-like [K04257]
  100476184: LOW QUALITY PROTEIN: olfactory receptor 11H6 [K04257]
  100476268: olfactory receptor 2T2 [K04257]
  100476320: olfactory receptor 13H1 [K04257]
  100476354: LOW QUALITY PROTEIN: olfactory receptor 4P4-like [K04257]
  100476430: olfactory receptor 2A12 [K04257]
  100476439: LOW QUALITY PROTEIN: olfactory receptor 11H6-like [K04257]
  100476502: LOW QUALITY PROTEIN: olfactory receptor 52B6 [K04257]
  100476547: olfactory receptor 502 [K04257]
  100476589: olfactory receptor 10J1 [K04257]
  100476596: olfactory receptor 51F1-like [K04257]
  100476603: olfactory receptor 4P4 [K04257]
  100476606: olfactory receptor 4C3 [K04257]
  100476616: LOW QUALITY PROTEIN: olfactory receptor 2J3-like [K04257]
  OR10P1 (100476684): LOW QUALITY PROTEIN: olfactory receptor 9 [K04257]
  100476754: olfactory receptor 52H1 [K04257]
  100476803: olfactory receptor 481 [K04257]
  100476842: olfactory receptor 2T2 [K04257]
  100476843: olfactory receptor 10J4 [K04257]
  100476850: LOW QUALITY PROTEIN: olfactory receptor 52R1 [K04257]
  100476857: olfactory receptor 5D13 [K04257]
  OR4X1 (100476859): olfactory receptor 4X1 [K04257]
  100476934: olfactory receptor 2AP1 [K04257]
  OR52N1 (100476935): olfactory receptor 52N1 [K04257]
  OR52B2 (100476991): olfactory receptor 52B2 [K04257]
  100477014: olfactory receptor 4C16 [K04257]
  100477090: olfactory receptor 1020 [K04257]
  100477091: LOW QUALITY PROTEIN: olfactory receptor 10J1-like [K04257]
  100477099: olfactory receptor 51S1 [K04257]
  100477107: olfactory receptor 5D18 [K04257]
  100477109: olfactory receptor 4B1-like [K04257]
  OR2AE1 (100477114): olfactory receptor 2AE1 [K04257]
  100477117: LOW QUALITY PROTEIN: olfactory receptor 10A5 [K04257]
  100477154: LOW QUALITY PROTEIN: olfactory receptor 6B2 [K04257]
  100477161: LOW QUALITY PROTEIN: olfactory receptor 2A12 [K04257]
  100477186: olfactory receptor 52N2 [K04257]
  100477212: olfactory receptor 11L1 [K04257]
  100477240: LOW QUALITY PROTEIN: olfactory receptor 1F1 [K04257]
  100477241: olfactory receptor 688 [K04257]
  100477264: olfactory receptor 4S2 [K04257]
  100477332: olfactory receptor 13H1 [K04257]
  100477347: LOW QUALITY PROTEIN: olfactory receptor 11L1 [K04257]
  100477356: olfactory receptor 52B4 [K04257]
  100477364: olfactory receptor 5D13 [K04257]
  100477439: olfactory receptor 52E8 [K04257]
  100477442: olfactory receptor 51T1 [K04257]
  100477443: olfactory receptor 6C2 [K04257]
  100477499: copper transport protein ATOX1 [K04257]
  100477514: olfactory receptor 4C11 [K04257]
  100477520: LOW QUALITY PROTEIN: olfactory receptor 145 [K04257]
  100477594: LOW QUALITY PROTEIN: olfactory receptor 2A12-like [K04257]
  100477689: LOW QUALITY PROTEIN: olfactory receptor 52E4 [K04257]
  100477692: olfactory receptor 51A7 [K04257]
  100477693: olfactory receptor 11H6 [K04257]
  100477749: olfactory receptor 52H1 [K04257]
  100477764: olfactory receptor 4C11-like [K04257]
  100477765: olfactory receptor 2B11 [K04257]
  100477853: olfactory receptor 51G2 [K04257]
  100477862: olfactory receptor 5D14 [K04257]
  100477874: LOW QUALITY PROTEIN: olfactory receptor 11G2-like [K04257]
  100477935: olfactory receptor 5B12 [K04257]
  100477944: olfactory receptor 52E8 [K04257]
  100477998: LOW QUALITY PROTEIN: olfactory receptor 56A3 [K04257]
  100478005: olfactory receptor 52D1-like [K04257]
  100478021: olfactory receptor 4C11 [K04257]
  100478083: olfactory receptor 12 [K04257]
  100478100: olfactory receptor 6J1 [K04257]
  OR52K1 (100478110): LOW QUALITY PROTEIN: olfactory receptor 52K1 [K04257]
  OR5D18 (100478119): olfactory receptor 5D18 [K04257]
  100478125: olfactory receptor 1361 isoform X1 [K04257]
  100478128: olfactory receptor 4C16 [K04257]
  100478151: olfactory receptor 13C7 [K04257]
  100478187: LOW QUALITY PROTEIN: olfactory receptor 5AN1 [K04257]
  OR2Z1 (100478188): olfactory receptor 2Z1 [K04257]
  100478196: olfactory receptor 52E4 [K04257]
  100478229: olfactory receptor 7D4 [K04257]
  100478249: olfactory receptor 56A3 [K04257]
  100478298: LOW QUALITY PROTEIN: olfactory receptor 2AT4-like [K04257]
  100478335: olfactory receptor 6B2 [K04257]
  100478373: olfactory receptor 5L1-like [K04257]
  100478374: olfactory receptor 2M3 [K04257]
  OR1B1 (100478378): olfactory receptor 1B1 [K04257]
  100478380: olfactory receptor 51H1 [K04257]
  100478382: LOW QUALITY PROTEIN: olfactory receptor 4P4 [K04257]
  100478403: olfactory receptor 13J1 [K04257]
  100478444: olfactory receptor 1440 [K04257]
  100478452: olfactory receptor 52N2 [K04257]
  100478503: olfactory receptor 6 [K04257]
  100478524: olfactory receptor 13C9 [K04257]
  100478526: olfactory receptor 4C46 [K04257]
  100478554: olfactory receptor 2AT4 [K04257]
  100478626: olfactory receptor 5L1 [K04257]
  100478627: olfactory receptor 2M3 [K04257]
  100478633: LOW QUALITY PROTEIN: olfactory receptor 52R1-like [K04257]
  100478695: LOW QUALITY PROTEIN: olfactory receptor 1440 [K04257]
  100478703: LOW QUALITY PROTEIN: olfactory receptor 52N2 [K04257]
  100478706: olfactory receptor 56 [K04257]
  100478755: olfactory receptor 2D3 [K04257]
  100478777: LOW QUALITY PROTEIN: olfactory receptor 13C2-like [K04257]
  100478779: olfactory receptor 4C11 [K04257]
  100478828: LOW QUALITY PROTEIN: olfactory receptor 1D2-like [K04257]
  100478863: olfactory receptor 6M1 [K04257]
  OR51D1 (100478873): olfactory receptor 51D1 [K04257]
  100478880: olfactory receptor 5L1 [K04257]
  100478881: olfactory receptor 2M3 [K04257]
  100478886: olfactory receptor 1Q1 [K04257]
  100478909: olfactory receptor 2S2 [K04257]
  100478948: olfactory receptor 8S1-like [K04257]
  100479007: olfactory receptor 2D3 [K04257]
  100479013: olfactory receptor 52D1 [K04257]
  100479029: LOW QUALITY PROTEIN: olfactory receptor 13D1 [K04257]
  100479036: olfactory receptor 2Z1 [K04257]
  OR6V1 (100479104): olfactory receptor 6V1 [K04257]
  100479113: olfactory receptor 6J1 [K04257]
  100479124: olfactory receptor 51E1 [K04257]
  100479131: olfactory receptor 5I1 [K04257]
  OR14C36 (100479132): olfactory receptor 14C36 [K04257]
  100479137: olfactory receptor 1361 [K04257]
  100479209: olfactory receptor 52E4 [K04257]
  100479262: olfactory receptor 2AG2 isoform X2 [K04257]
  100479268: LOW QUALITY PROTEIN: olfactory receptor 51I2-like [K04257]
  100479285: olfactory receptor 13C7 [K04257]
  100479287: LOW QUALITY PROTEIN: olfactory receptor 4P4 [K04257]
  100479293: LOW QUALITY PROTEIN: olfactory receptor-like protein OLF4 [K04257]
  100479323: olfactory receptor 2K2 [K04257]
  100479359: olfactory receptor 6V1 [K04257]
  100479384: olfactory receptor 5W2 [K04257]
  100479413: olfactory receptor 2S2 [K04257]
  100479455: olfactory receptor 52E8 [K04257]
  100479457: olfactory receptor 2T29 [K04257]
  100479513: olfactory receptor 51I2 [K04257]
  100479705: olfactory receptor 52E5 [K04257]
  100479707: olfactory receptor 1P1 [K04257]
  100479708: olfactory receptor 1J4 [K04257]
  100479761: LOW QUALITY PROTEIN: olfactory receptor 51Q1 [K04257]
  100479777: olfactory receptor 13F1 [K04257]
  100479785: LOW QUALITY PROTEIN: olfactory receptor 6C75 [K04257]
  100479875: olfactory receptor 51F2 [K04257]
  100479891: olfactory receptor 51G2 [K04257]
  100479961: olfactory receptor 1G1 [K04257]
  100480014: olfactory receptor 51Q1-like [K04257]
  100480030: olfactory receptor 13C8 isoform X2 [K04257]
  100480038: olfactory receptor 6C74 [K04257]
  100480128: olfactory receptor 51F2 [K04257]
  100480145: LOW QUALITY PROTEIN: olfactory receptor 51I2-like [K04257]
  100480147: olfactory receptor 5H2-like [K04257]
  100480168: olfactory receptor 13C7-like [K04257]
  OR6Q1 (100480184): olfactory receptor 6Q1 [K04257]
  100480204: LOW QUALITY PROTEIN: olfactory receptor 11A1-like [K04257]
  OR5B21 (100480206): olfactory receptor 5B21 [K04257]
  100480286: LOW QUALITY PROTEIN: olfactory receptor 13C3 [K04257]
  100480288: olfactory receptor-like protein OLF4 [K04257]
  100480289: olfactory receptor 8S1-like [K04257]
  100480293: olfactory receptor 10H4 [K04257]
  100480294: olfactory receptor 6C74 [K04257]
  100480363: olfactory receptor-like protein OLF3 [K04257]
  OR11L1 (100480373): olfactory receptor 11L1 [K04257]
  100480394: olfactory receptor 8S1 [K04257]
  100480400: olfactory receptor 4F15 [K04257]
  100480434: olfactory receptor 9I1 [K04257]
  100480452: LOW QUALITY PROTEIN: olfactory receptor 10AG1 [K04257]
  100480454: olfactory receptor 8S1-like [K04257]
  100480466: olfactory receptor 14A16 [K04257]
  OR52W1 (100480514): olfactory receptor 52W1 [K04257]
  100480519: olfactory receptor 51Q1 [K04257]
  100480536: LOW QUALITY PROTEIN: olfactory receptor 13C4 [K04257]
  100480539: olfactory receptor 7A5-like [K04257]
  100480540: LOW QUALITY PROTEIN: olfactory receptor 8S1-like [K04257]
  100480544: olfactory receptor 10H3 [K04257]
  100480547: olfactory receptor 6C74 [K04257]
  100480597: LOW QUALITY PROTEIN: olfactory receptor 5AC2 [K04257]
  100480617: olfactory receptor 10AC1 [K04257]
  100480689: olfactory receptor 9Q1 [K04257]
  100480706: olfactory receptor 10AG1-like [K04257]
  100480708: olfactory receptor 8S1 [K04257]
  100480711: olfactory receptor 5B12 [K04257]
  100480773: olfactory receptor 51B6 [K04257]
  OR13F1 (100480787): olfactory receptor 13F1 [K04257]
  100480790: olfactory receptor 1571-like [K04257]
  100480795: olfactory receptor 10H3 [K04257]
  100480797: olfactory receptor 7A17 [K04257]
  100480798: olfactory receptor 6C74 [K04257]
  100480847: olfactory receptor 5AC1-like [K04257]
  100480876: olfactory receptor 2W3-like [K04257]
  100480897: olfactory receptor 8S1 [K04257]
  100480954: olfactory receptor 10AG1-like [K04257]
  100480961: olfactory receptor 5B17 [K04257]
  OR6A2 (100480970): olfactory receptor 226 [K04257]
  100481021: olfactory receptor 688-like [K04257]
  100481025: olfactory receptor 51B6 [K04257]
  100481042: olfactory receptor-like protein OLF4 [K04257]
  100481048: olfactory receptor 10H2 [K04257]
  100481124: olfactory receptor 2AK2 [K04257]
  100481154: olfactory receptor 10T2 [K04257]
  100481203: LOW QUALITY PROTEIN: olfactory receptor 5F1-like [K04257]
  100481206: olfactory receptor 8S1-like [K04257]
  100481218: LOW QUALITY PROTEIN: olfactory receptor 1A1 [K04257]
  100481273: olfactory receptor 56B4 [K04257]
  100481277: olfactory receptor 51B5 [K04257]
  100481295: olfactory receptor 8S1-like [K04257]
  100481302: olfactory receptor 7A10 [K04257]
  100481373: olfactory receptor 2T33 [K04257]
  100481394: olfactory receptor 5K1 [K04257]
  100481395: olfactory receptor 2B6 [K04257]
  100481396: olfactory receptor 10A5 [K04257]
  100481455: olfactory receptor 8S1-like [K04257]
  100481465: LOW QUALITY PROTEIN: olfactory receptor 1G1-like [K04257]
  100481525: LOW QUALITY PROTEIN: olfactory receptor 51B2-like [K04257]
  100481545: olfactory receptor 8S1 [K04257]
  100481547: olfactory receptor 12 [K04257]
  100481550: olfactory receptor 2Z1 [K04257]
  100481552: olfactory receptor-like protein OLF4 [K04257]
  100481641: olfactory receptor 1F12 [K04257]
  100481645: olfactory receptor 5H2-like [K04257]
  100481646: olfactory receptor 2B11 [K04257]
  OR10A4 (100481647): olfactory receptor 10A4 [K04257]
  100481703: olfactory receptor 5T2-like [K04257]
  100481706: olfactory receptor 8S1-like [K04257]
  100481717: olfactory receptor 4F15 [K04257]
  100481773: olfactory receptor 52L1 [K04257]
  100481792: olfactory receptor 10V1 [K04257]
  100481794: LOW QUALITY PROTEIN: olfactory receptor 7C1 [K04257]
  100481795: olfactory receptor 8S1 [K04257]
  100481797: olfactory receptor 12 [K04257]
  100481823: olfactory receptor 10A3 [K04257]
  100481890: olfactory receptor 14A16 [K04257]
  100481892: olfactory receptor 52D1 [K04257]
  100481896: LOW QUALITY PROTEIN: olfactory receptor 10A5 [K04257]
  OR2D2 (100481899): LOW QUALITY PROTEIN: olfactory receptor 2D2 [K04257]
  100481956: olfactory receptor 8S1-like [K04257]
  100481967: olfactory receptor 2M3 [K04257]
  100482023: olfactory receptor 688 [K04257]
  100482045: LOW QUALITY PROTEIN: olfactory receptor 7A10 [K04257]
  100482054: olfactory receptor 2L8 [K04257]
  100482075: olfactory receptor 10A6 [K04257]
  100482098: olfactory receptor 5AC1 [K04257]
  100482142: olfactory receptor 14K1 [K04257]
  100482146: olfactory receptor 5H2-like [K04257]
  100482148: olfactory receptor 51A7 [K04257]
  100482151: LOW QUALITY PROTEIN: olfactory receptor 2B11-like [K04257]
  100482155: LOW QUALITY PROTEIN: olfactory receptor 4F6-like [K04257]
  100482205: olfactory receptor 8J2 [K04257]
  100482207: olfactory receptor 8S1-like [K04257]
  100482218: olfactory receptor 4F21-like [K04257]
  100482277: olfactory receptor 52L1 [K04257]
  100482302: LOW QUALITY PROTEIN: olfactory receptor 6C75-like [K04257]
  100482330: olfactory receptor 481 isoform X1 [K04257]
  100482400: LOW QUALITY PROTEIN: olfactory receptor 14K1-like [K04257]
  100482402: olfactory receptor 51L1 [K04257]
  100482406: olfactory receptor 51G2 [K04257]
  100482459: olfactory receptor 8J2 [K04257]
  100482461: olfactory receptor 8S1 [K04257]
  100482529: LOW QUALITY PROTEIN: olfactory receptor 56A1 [K04257]
  100482547: olfactory receptor 4D9 [K04257]
  100482578: LOW QUALITY PROTEIN: olfactory receptor 10Z1-like [K04257]
  100482600: olfactory receptor 5AC1 [K04257]
  100482623: olfactory receptor 5K1 [K04257]
  100482648: LOW QUALITY PROTEIN: olfactory receptor 2T27-like [K04257]
  100482650: olfactory receptor 51G1 [K04257]
  100482652: olfactory receptor 3A2 [K04257]
  100482653: olfactory receptor-like protein OLF4 [K04257]
  100482654: LOW QUALITY PROTEIN: olfactory receptor 51A4 [K04257]
  100482711: olfactory receptor 8K3 [K04257]
  100482713: olfactory receptor 8S1 [K04257]
  100482796: olfactory receptor 4D9 [K04257]
  100482798: olfactory receptor 7A17 [K04257]
  100482801: LOW QUALITY PROTEIN: olfactory receptor 9K2 [K04257]
  100482827: olfactory receptor 10R2 [K04257]
  100482898: olfactory receptor 1D2 [K04257]
  100482899: LOW QUALITY PROTEIN: olfactory receptor 7A5 [K04257]
  100482900: LOW QUALITY PROTEIN: olfactory receptor 51G1-like [K04257]
  100482903: olfactory receptor 4C11 [K04257]
  100482962: olfactory receptor 8K3-like [K04257]
  100483029: olfactory receptor 56A4 [K04257]
  100483044: LOW QUALITY PROTEIN: olfactory receptor 4S2 [K04257]
  100483051: olfactory receptor-like protein OLF4 [K04257]
  100483054: LOW QUALITY PROTEIN: olfactory receptor 9K2 [K04257]
  100483137: LOW QUALITY PROTEIN: olfactory receptor-like protein DTMT [K04257]
  100483147: LOW QUALITY PROTEIN: olfactory receptor 14A16 [K04257]
  100483151: olfactory receptor 3A1 [K04257]
  100483152: olfactory receptor-like protein OLF4 [K04257]
  100483158: olfactory receptor 52D1 [K04257]
  100483161: LOW QUALITY PROTEIN: olfactory receptor 1509-like [K04257]
  100483218: olfactory receptor 8J3-like [K04257]
  100483282: olfactory receptor 56A3-like [K04257]
  100483296: LOW QUALITY PROTEIN: olfactory receptor 4S2 [K04257]
  100483303: olfactory receptor 7A10-like [K04257]
  100483304: olfactory receptor 145 [K04257]
  100483306: LOW QUALITY PROTEIN: olfactory receptor 9K2 [K04257]
  100483309: olfactory receptor 1L6-like [K04257]
  OR13A1 (100483311): olfactory receptor 13A1 [K04257]
  100483397: olfactory receptor 14K1 [K04257]
  100483401: olfactory receptor 3A2 [K04257]
  100483402: olfactory receptor 7A10 [K04257]
  100483408: LOW QUALITY PROTEIN: olfactory receptor 4K1 [K04257]
  100483465: LOW QUALITY PROTEIN: olfactory receptor 1044-like [K04257]
  100483530: olfactory receptor 56A3 [K04257]
  OR1I1 (100483540): LOW QUALITY PROTEIN: olfactory receptor 1I1 [K04257]
  100483548: olfactory receptor 10V1 [K04257]
  100483550: olfactory receptor 7C1 [K04257]
  100483551: olfactory receptor 8B4 [K04257]
  100483553: olfactory receptor 9K2 [K04257]
  100483556: olfactory receptor 1L6-like [K04257]
  100483559: olfactory receptor 2AP1 [K04257]
  100483646: olfactory receptor 14A16 [K04257]
  100483648: LOW QUALITY PROTEIN: olfactory receptor 1J1 [K04257]
  100483650: LOW QUALITY PROTEIN: putative olfactory receptor 3A4 [K04257]
  100483712: olfactory receptor 1038-like [K04257]
  100483779: olfactory receptor 56A3 [K04257]
  100483800: olfactory receptor 147-like [K04257]
  100483803: olfactory receptor 9K2 [K04257]
  100483805: olfactory receptor 1L6 [K04257]
  100483808: olfactory receptor 6C74 [K04257]
  OR6S1 (100483896): olfactory receptor 6S1 [K04257]
  100483902: LOW QUALITY PROTEIN: olfactory receptor 1J1-like [K04257]
  100483921: olfactory receptor 1L8 [K04257]
  100483965: LOW QUALITY PROTEIN: olfactory receptor 5M3-like [K04257]
  100484055: olfactory receptor 145-like [K04257]
  100484058: olfactory receptor 9K2 [K04257]
  100484059: olfactory receptor 1L1 [K04257]
  100484062: olfactory receptor 6C74-like [K04257]
  100484162: putative olfactory receptor 56B2 [K04257]
  100484173: olfactory receptor 1L1-like [K04257]
  100484217: olfactory receptor 1030-like [K04257]
  100484229: olfactory receptor 1G1 [K04257]
  100484303: olfactory receptor 4B1 [K04257]
  100484315: olfactory receptor 1G1 [K04257]
  100484316: LOW QUALITY PROTEIN: olfactory receptor 6C2-like [K04257]
  100484406: LOW QUALITY PROTEIN: olfactory receptor 1J4 [K04257]
  100484407: olfactory receptor 4A47-like [K04257]
  100484465: olfactory receptor 5M10 [K04257]
  100484477: olfactory receptor 1N2 [K04257]
  100484560: LOW QUALITY PROTEIN: putative olfactory receptor 10J6 [K04257]
  100484565: olfactory receptor 143-like [K04257]
  100484569: olfactory receptor 1L4 [K04257]
  100484571: olfactory receptor 6C75 [K04257]
  OR5I1 (100484716): olfactory receptor-like protein OLF1 [K04257]
  100484729: olfactory receptor 4C6 [K04257]
  100484730: olfactory receptor 4F6 [K04257]
  100484909: olfactory receptor 1J2 [K04257]
  100484915: olfactory receptor-like protein OLF4 [K04257]
  100484969: olfactory receptor 10AG1 [K04257]
  105234355: LOW QUALITY PROTEIN: olfactory receptor 1F1-like [K04257]
  105234418: olfactory receptor 143-like [K04257]
  105234536: olfactory receptor 140-like [K04257]
  105234757: olfactory receptor 4C45-like [K04257]
  105234813: olfactory receptor 10H3-like [K04257]
  105234879: LOW QUALITY PROTEIN: olfactory receptor 5H2-like [K04257]
  105234880: olfactory receptor 4A47 [K04257]
  105234883: olfactory receptor 6M1-like [K04257]
  105234892: olfactory receptor 4D11 [K04257]
  105234908: LOW QUALITY PROTEIN: olfactory receptor 4K13-like [K04257]
  105234972: olfactory receptor 51A4 [K04257]
  105234978: LOW QUALITY PROTEIN: olfactory receptor-like protein OLF4 [K04257]
  105234979: olfactory receptor-like protein OLF4 [K04257]
  105234987: LOW QUALITY PROTEIN: olfactory receptor 4P4-like [K04257]
  105234988: olfactory receptor 52Z1 isoform X1 [K04257]
  105234989: olfactory receptor 51I2-like [K04257]
  105235097: putative olfactory receptor 56B2 [K04257]
  105235121: olfactory receptor 6-like [K04257]
  105235197: olfactory receptor 4P4-like [K04257]
  105235204: olfactory receptor 11G2-like [K04257]
  105235218: LOW QUALITY PROTEIN: olfactory receptor 11H6-like [K04257]
  105235255: LOW QUALITY PROTEIN: olfactory receptor 4F3/4F16/4F29 [K04257]
  105235259: olfactory receptor 5H2-like [K04257]
  105235317: LOW QUALITY PROTEIN: olfactory receptor 4K15 [K04257]
  105237902: olfactory receptor 4K15 [K04257]
  105239749: LOW QUALITY PROTEIN: olfactory receptor 1F12-like [K04257]
  105240626: LOW QUALITY PROTEIN: olfactory receptor 52N4-like [K04257]
  105240994: olfactory receptor 5W2 [K04257]
  105240995: olfactory receptor 8J2 [K04257]
  105240996: olfactory receptor 1020-like [K04257]
  105241742: LOW QUALITY PROTEIN: olfactory receptor 1J4 [K04257]
  105242197: olfactory receptor 13D1 [K04257]
  105242248: olfactory receptor 10V1 isoform X1 [K04257]
  109488385: olfactory receptor-like protein OLF4 [K04257]
  109488404: olfactory receptor 8B3-like [K04257]
  OR2H2 (109488444): LOW QUALITY PROTEIN: olfactory receptor 2H2 [K04257]
  109488460: olfactory receptor 2M4-like [K04257]
  109488486: LOW QUALITY PROTEIN: olfactory receptor 4C5-like [K04257]
  109488496: olfactory receptor-like protein OLF4 [K04257]
  109488497: olfactory receptor 7A17-like [K04257]
  109488498: olfactory receptor 7A10-like [K04257]
  109488499: olfactory receptor 7A17-like [K04257]
  109488514: LOW QUALITY PROTEIN: olfactory receptor 1C1 [K04257]
  109488517: LOW QUALITY PROTEIN: olfactory receptor-like protein OLF4 [K04257]
  OR6X1 (109488528): olfactory receptor 6X1 [K04257]
  109488576: olfactory receptor 7A17-like [K04257]
  109488591: olfactory receptor 10H3 [K04257]
  109488612: LOW QUALITY PROTEIN: olfactory receptor 5H2 [K04257]
  109488613: olfactory receptor 5H2 [K04257]
  109488624: olfactory receptor 4A47 [K04257]
  109488669: olfactory receptor 2G6 [K04257]
  109488686: LOW QUALITY PROTEIN: olfactory receptor 8B3-like [K04257]
  109488694: olfactory receptor-like protein OLF4 [K04257]
  109488697: olfactory receptor-like protein OLF4 [K04257]
  109488712: LOW QUALITY PROTEIN: olfactory receptor 6C2-like [K04257]
  109488717: LOW QUALITY PROTEIN: olfactory receptor-like protein OLF4 [K04257]
  109488721: olfactory receptor 4A15 [K04257]
  109488722: olfactory receptor 4A47-like [K04257]
  OR2W1 (109488724): olfactory receptor 2W1 [K04257]
  109488744: olfactory receptor 6C6-like [K04257]
  109488762: olfactory receptor 5H2-like [K04257]
  109488763: olfactory receptor-like protein OLF4 [K04257]
  109488787: LOW QUALITY PROTEIN: olfactory receptor 4F6-like [K04257]
  109488792: olfactory receptor 11G2-like [K04257]
  109488803: olfactory receptor 5W2 [K04257]
  109488817: olfactory receptor 52N5 [K04257]
  109488818: olfactory receptor 52B4-like [K04257]
  109488820: LOW QUALITY PROTEIN: olfactory receptor 13G1-like [K04257]
  109488823: olfactory receptor 1L6 [K04257]
  109488824: olfactory receptor 51F2-like [K04257]
  109490009: putative olfactory receptor 9A1 [K04257]
  109490533: olfactory receptor 56A4-like [K04257]
  OR10Z1 (109490896): olfactory receptor 10Z1 [K04257]
  109491043: olfactory receptor 10T2-like [K04257]
  109491109: LOW QUALITY PROTEIN: olfactory receptor 2W1 [K04257]
  109491209: olfactory receptor 1013-like [K04257]
  109491221: LOW QUALITY PROTEIN: olfactory receptor 2T33-like [K04257]
  117794989: olfactory receptor 7C1-like [K04257]
  117795008: olfactory receptor 52Z1-like [K04257]
  117795032: olfactory receptor-like protein OLF4 [K04257]
  117795068: olfactory receptor 7A10-like [K04257]
  117795128: LOW QUALITY PROTEIN: olfactory receptor 51L1-like [K04257]
  117795199: olfactory receptor 51G2-like [K04257]
  117796092: olfactory receptor 6C6-like [K04257]
  117796453: olfactory receptor 6C4 isoform X1 [K04257]
  117796578: LOW QUALITY PROTEIN: olfactory receptor 6C2-like [K04257]
  117796594: olfactory receptor 8S1-like [K04257]
  117796605: LOW QUALITY PROTEIN: olfactory receptor 4P4-like [K04257]
  117796607: LOW QUALITY PROTEIN: olfactory receptor 5D18-like [K04257]
  117796610: LOW QUALITY PROTEIN: olfactory receptor-like protein OLF2 [K04257]
  117796613: olfactory receptor 1440-like [K04257]
  117796628: olfactory receptor 5F1 [K04257]
  117796643: olfactory receptor 5AN1-like [K04257]
  117796726: LOW QUALITY PROTEIN: olfactory receptor 10V1-like [K04257]
  117796756: olfactory receptor 4A47-like [K04257]
  117796772: olfactory receptor 4C46-like [K04257]
  117796785: olfactory receptor 4B1-like [K04257]
  117796790: olfactory receptor 4C45-like [K04257]
  117796797: olfactory receptor 4C45-like [K04257]
  117796803: olfactory receptor 2AP1-like [K04257]
  117796804: LOW QUALITY PROTEIN: olfactory receptor 2AP1-like [K04257]
  117796808: LOW QUALITY PROTEIN: olfactory receptor 6C76-like [K04257]
  117796812: LOW QUALITY PROTEIN: olfactory receptor 6C2-like [K04257]
  117796816: olfactory receptor 5L1-like [K04257]
  117796949: LOW QUALITY PROTEIN: olfactory receptor 6F1-like [K04257]
  117797217: olfactory receptor 4K15-like [K04257]
  117797269: LOW QUALITY PROTEIN: olfactory receptor 11H12-like [K04257]
  117797274: olfactory receptor 4S2-like [K04257]
  117797275: olfactory receptor 4N5-like [K04257]
  117797278: olfactory receptor 11H6-like [K04257]
  117797279: olfactory receptor 11H6-like [K04257]
  117797653: olfactory receptor 51G2-like [K04257]
  117797656: olfactory receptor 51H1-like [K04257]
  117797665: olfactory receptor 52A5-like [K04257]
  117797670: olfactory receptor 145-like [K04257]
  117797671: olfactory receptor 51V1-like [K04257]
  117797672: olfactory receptor 51G2-like [K04257]
  117797674: olfactory receptor 52D1-like [K04257]
  117797675: LOW QUALITY PROTEIN: olfactory receptor 51H1-like [K04257]
  117797680: olfactory receptor 10K1-like [K04257]
  117797684: LOW QUALITY PROTEIN: olfactory receptor 51A7-like [K04257]
  117797687: LOW QUALITY PROTEIN: olfactory receptor 51V1-like [K04257]
  117797691: olfactory receptor 10J5 [K04257]
  117797697: LOW QUALITY PROTEIN: olfactory receptor 51G1-like [K04257]
  117797727: olfactory receptor 51L1-like [K04257]
  117797729: olfactory receptor 51A4-like [K04257]
  117797732: LOW QUALITY PROTEIN: olfactory receptor 51A4-like [K04257]
  117797758: putative olfactory receptor 2B8 [K04257]
  117797775: olfactory receptor-like protein OLF4 [K04257]
  117797776: LOW QUALITY PROTEIN: olfactory receptor 7D4-like [K04257]
  117797780: LOW QUALITY PROTEIN: olfactory receptor 4K5-like [K04257]
  117797858: olfactory receptor 4A47-like [K04257]
  117797888: olfactory receptor 51H1-like [K04257]
  117797925: olfactory receptor 7A10-like [K04257]
  117797972: olfactory receptor 6C74-like [K04257]
  117797974: olfactory receptor 4A47-like [K04257]
  117797998: olfactory receptor-like protein OLF4 [K04257]
  117798004: olfactory receptor 4C11-like [K04257]
  117798061: olfactory receptor 7A10-like [K04257]
  117798107: olfactory receptor 4C46-like [K04257]
  117798313: olfactory receptor 4D2-like [K04257]
  117798344: LOW QUALITY PROTEIN: olfactory receptor 14A16-like [K04257]
  117798430: olfactory receptor 52K1-like [K04257]
  117799229: olfactory receptor 4F3/4F16/4F29-like [K04257]
  117799292: olfactory receptor 1S2-like [K04257]
  117799302: olfactory receptor-like protein OLF2 [K04257]
  117799319: LOW QUALITY PROTEIN: olfactory receptor 4P4-like [K04257]
  117799330: LOW QUALITY PROTEIN: olfactory receptor 4P4-like [K04257]
  117799337: olfactory receptor 4C45-like [K04257]
  117799368: olfactory receptor 5AN1-like [K04257]
  117799384: olfactory receptor 5AN1-like [K04257]
  117799418: LOW QUALITY PROTEIN: olfactory receptor 4C16-like [K04257]
  117799422: olfactory receptor 5AN1-like [K04257]
  117799437: olfactory receptor 9G1-like [K04257]
  117799456: olfactory receptor 10W1-like [K04257]
  117799691: olfactory receptor 8B3 [K04257]
  117799721: olfactory receptor 1440-like [K04257]
  117800137: olfactory receptor 4K3-like [K04257]
  117800232: olfactory receptor 4K3-like [K04257]
  117800233: LOW QUALITY PROTEIN: olfactory receptor 4K3-like [K04257]
  117800242: olfactory receptor 11H6-like [K04257]
  117800277: LOW QUALITY PROTEIN: olfactory receptor 4E1-like [K04257]
  117800283: LOW QUALITY PROTEIN: olfactory receptor 6C2-like [K04257]
  117800288: LOW QUALITY PROTEIN: olfactory receptor 11H6-like [K04257]
  117800454: olfactory receptor 5D18-like [K04257]
  117800465: LOW QUALITY PROTEIN: olfactory receptor 6C3-like [K04257]
  117800571: olfactory receptor 52E1-like [K04257]
  117800584: olfactory receptor 4A47-like [K04257]
  117800670: olfactory receptor 7A5-like [K04257]
  117800676: olfactory receptor 52B4-like [K04257]
  117800679: olfactory receptor 6C2-like [K04257]
  117800714: olfactory receptor 1L8-like [K04257]
  117800716: LOW QUALITY PROTEIN: olfactory receptor 52Z1-like [K04257]
  117800735: olfactory receptor 4E1-like [K04257]
  117800736: LOW QUALITY PROTEIN: olfactory receptor 2M3-like [K04257]
  117800763: LOW QUALITY PROTEIN: olfactory receptor 14A2-like [K04257]
  117800764: olfactory receptor 14A2-like [K04257]
  117800770: olfactory receptor 19-like [K04257]
  117800771: olfactory receptor-like protein OLF4 [K04257]
  117800775: olfactory receptor-like protein OLF4 [K04257]
  117800777: olfactory receptor 7A17-like [K04257]
  117800780: olfactory receptor 7A17-like [K04257]
  117800785: olfactory receptor 7A17-like [K04257]
  117800793: olfactory receptor-like protein OLF4 [K04257]
  117800795: olfactory receptor 7A5-like [K04257]
  117800797: olfactory receptor 7C1-like [K04257]
  117800800: olfactory receptor 7A5-like [K04257]
  117800820: olfactory receptor-like protein OLF4 [K04257]
  117800825: olfactory receptor-like protein OLF4 [K04257]
  117800826: olfactory receptor 7A17-like [K04257]
  117800828: olfactory receptor-like protein OLF4 [K04257]
  117800829: olfactory receptor-like protein OLF4 [K04257]
  117800833: olfactory receptor 7A5-like [K04257]
  117800837: putative olfactory receptor 2B8 [K04257]
  117800838: olfactory receptor 4M1 [K04257]
  117800859: putative olfactory receptor 2B8 [K04257]
  117800860: putative olfactory receptor 2B8 [K04257]
  117800863: putative olfactory receptor 2B8 [K04257]
  117800867: olfactory receptor 4M1-like [K04257]
  117800868: olfactory receptor 4N2 [K04257]
  117800882: LOW QUALITY PROTEIN: olfactory receptor 4F6-like [K04257]
  117800884: olfactory receptor 11H6-like [K04257]
  117800890: LOW QUALITY PROTEIN: olfactory receptor 4K3-like [K04257]
  117800893: putative olfactory receptor 2B8 [K04257]
  117801419: olfactory receptor 13G1-like [K04257]
  117801436: olfactory receptor 1361-like [K04257]
  117801737: olfactory receptor-like protein OLF4 [K04257]
  117801739: olfactory receptor 7A17-like [K04257]
  117801740: olfactory receptor 7A17-like [K04257]
  117801741: olfactory receptor 7A5-like [K04257]
  117801742: olfactory receptor-like protein OLF4 [K04257]
  117801743: olfactory receptor 1571-like [K04257]
  117801746: olfactory receptor-like protein OLF4 [K04257]
  117801747: olfactory receptor 7A17-like [K04257]
  117801748: olfactory receptor-like protein OLF4 [K04257]
  117801749: olfactory receptor-like protein OLF4 [K04257]
  117801750: olfactory receptor-like protein OLF4 [K04257]
  117801759: olfactory receptor 7A17-like [K04257]
  117801760: olfactory receptor-like protein OLF4 isoform X1 [K04257]
  117801869: olfactory receptor-like protein OLF4 [K04257]
  117801871: olfactory receptor 1361-like [K04257]
  117802224: olfactory receptor 4K15 isoform X1 [K04257]
  117802457: LOW QUALITY PROTEIN: olfactory receptor 4K1-like [K04257]
  117802603: olfactory receptor 2AP1-like [K04257]
  117802791: olfactory receptor 6C75-like [K04257]
  117802824: olfactory receptor 6B1-like [K04257]
  117802921: LOW QUALITY PROTEIN: olfactory receptor 13C9-like [K04257]
  117802922: olfactory receptor 13D1-like [K04257]
  117803002: olfactory receptor 2K2-like [K04257]
  117803146: LOW QUALITY PROTEIN: olfactory receptor 13D1-like [K04257]
  117803147: olfactory receptor 13D1-like [K04257]
  117803291: LOW QUALITY PROTEIN: olfactory receptor 52Z1-like [K04257]
  117803292: olfactory receptor 51V1-like [K04257]
  117803306: olfactory receptor 6M1-like [K04257]
  117803344: putative olfactory receptor 56B2 [K04257]
  117803350: putative olfactory receptor 56B2 [K04257]
  117803376: olfactory receptor 51T1-like [K04257]
  117803377: LOW QUALITY PROTEIN: olfactory receptor 51A7-like [K04257]
  117803380: olfactory receptor 688-like [K04257]
  117803512: olfactory receptor 51G2-like [K04257]
  117803523: olfactory receptor 51G1-like [K04257]
  117803524: olfactory receptor 51G2-like [K04257]
  117803527: olfactory receptor 51B6 [K04257]
  117803539: olfactory receptor 6N2-like [K04257]
  117803540: olfactory receptor 6K3-like [K04257]
  117803547: olfactory receptor 8B3-like [K04257]
  117803557: olfactory receptor 52H1-like [K04257]
  117803558: olfactory receptor 10A2 [K04257]
  117804189: olfactory receptor 1F1-like [K04257]
  PRKX (100467490): serine/threonine-protein kinase PRKX-like [K04345; EC 2.7.11.11]
  PRKACA (100468252): cAMP-dependent protein kinase catalytic subunit alpha-like [K04345; EC 2.7.11.11]
  PRKACB (100469628): cAMP-dependent protein kinase catalytic subunit beta-like [K04345; EC 2.7.11.11]
  ARRB1 (100470249): arrestin, beta 1 [K04439]
  ARRB2 (100478601): arrestin, beta 2 [K04439]
  CAMK2D (100466256): calcium/calmodulin-dependent protein kinase type II subunit delta-like [K04515; EC 2.7.11.17]
  CAMK2G (100474459): calcium/calmodulin-dependent protein kinase type II subunit gamma-like [K04515; EC 2.7.11.17]
  CAMK2A (100475467): calcium/calmodulin-dependent protein kinase type II subunit alpha-like [K04515; EC 2.7.11.17]
  CAMK2B (100478243): calcium/calmodulin-dependent protein kinase type II subunit beta [K04515; EC 2.7.11.17]
  GNB1 (100474825): guanine nucleotide-binding protein G(I)/G(S)/G(T) subunit beta-1-like [K04536]
  GNG7 (100483125): guanine nucleotide-binding protein G(I)/G(S)/G(O) subunit gamma-7-like [K04543]
  GNG13 (100476214): guanine nucleotide-binding protein G(I)/G(S)/G(O) subunit gamma-13-like [K04547]
  GNAL (100479878): guanine nucleotide binding protein (G protein), alpha activating activity polypeptide, olfactory type [K04633]
  CNGA2 (100468767): cyclic nucleotide-gated olfactory channel [K04949]
  CNGA3 (100482929): cyclic nucleotide-gated cation channel alpha-3 isoform X1 [K04950]
  CNGA4 (100480265): cyclic nucleotide-gated cation channel alpha-4 [K04951]
  CNGB1 (100478198): cyclic nucleotide-gated cation channel beta-1 [K04952]
  SLC8A2 (100469610): sodium/calcium exchanger 2-like [K05849]
  SLC8A3 (100471755): solute carrier family 8 (sodium/calcium exchanger), member 3 [K05849]
  100474541: sodium/calcium exchanger 1-like [K05849]
  PRKG2 (100467892): protein kinase, cGMP-dependent, type II [K07376, K19477; EC 2.7.11.12, 2.7.11.12]
  PRKG1 (100481505): cGMP-dependent protein kinase 1 isoform X1 [K07376; EC 2.7.11.12]
  ADCY3 (100471164): adenylate cyclase 8 (brain) [K08043; EC 4.6.1.1]
  GUCY2F (100469110): guanylate cyclase 2F, retinal [K12321; EC 4.6.1.2]
  100476540: olfactory guanylyl cyclase GC-D-like [K12321; EC 4.6.1.2]
  GUCY2D (100480095): retinal guanylyl cyclase 1-like [K12321; EC 4.6.1.2]
  SLC24A4 (100464348): sodium\/potassium\/calcium exchanger 4 isoform X1 [K13752]
  PDE1A (100464920): calcium/calmodulin-dependent 3' [K13755; EC 3.1.4.17]
  PDE1B (100476485): phosphodiesterase 1B, calmodulin-dependent [K13755; EC 3.1.4.17]
  PDE1C (100478405): phosphodiesterase 1C, calmodulin-dependent 70kDa [K13755; EC 3.1.4.17]
  RGS2 (100463750): regulator of G-protein signaling 2 [K18154]
  PDE2A (100480274): phosphodiesterase 2A, cGMP-stimulated [K18283; EC 3.1.4.17]
  ANO2 (100474579): anoctamin-2 [K19497]
  NCALD (100479464): neurocalcin-delta isoform X1 [K19695]
